Ectoine biosynthesis in Paenibacillus lutrae

Class: Amine and polyamine biosynthesis. Proteins placed by automatic annotation (unreviewed entries).

Sub-pathway: L-ectoine from L-aspartate 4-semialdehyde
Step 1 of 3: diaminobutyrate--2-oxoglutarate transaminase (EC 2.6.1.76). Genes: EDM21_20855 (A0A7X3FLI8), ectB (EDM21_22925, A0A7X3FMB6), ectB (EDM21_04530, A0A7X3JYA9), ectB (EDM21_20990, A0A7X3K179)
  L-2,4-diaminobutanoate + 2-oxoglutarate = L-aspartate 4-semialdehyde + L-glutamate [RHEA:11160]
